AGORA2 Bacillus cereus Rock1 3: Geraniol degradation
Organism: Bacillus cereus Rock1 3
3 reactions and 8 genes.

1. geranyl-diphosphate diphosphate-lyase [(3R)-linalool-forming]
   Geranyl diphosphate + H2O <=> (3R)-Linalool + Diphosphate  (cytosol)
   Genes: BCERE0017_RS07010 or WP_000684760.1

2. geranial:NAD+ oxidoreductase
   H2O + NAD+ + trans-Citral <=> Geranic acid + 2 H+ + NADH  (cytosol)
   Genes: BCERE0017_RS17735 or BCERE0017_RS10970 or asd or WP_000039424.1

3. 3-hydroxy-5-methylhex-4-enoyl-CoA:NAD+ oxidoreductase
   3-Hydroxy-5-methylhex-4-enoyl-CoA + NAD+ <=> 5-Methyl-3-oxo-4-hexenoyl-CoA + H+ + NADH  (cytosol)
   Genes: WP_000486351.1 or BCERE0017_RS23295